EMBL GEMs Niveispirillum irakense DSM 11586: Glycine and Serine Metabolism
Organism: Niveispirillum irakense DSM 11586
9 reactions and 12 genes.
The model file names no subsystems; reactions are grouped by the subsystem or pathway that their identifiers have in BiGG, VMH, KEGG or MetaCyc, so a group may be only a fragment of its pathway.

- NADP+ + D-Serine <=> 2-Aminomalonate semialdehyde + H+ + NADPH in the cytosol. D-serine dehydrogenase, encoded by WP_035707741.1.
- NADP+ + L-Serine <=> 2-Aminomalonate semialdehyde + H+ + NADPH in the cytosol. L-serine dehydrogenase (EC 1.1.1.276), encoded by WP_029014045.1 or WP_035707741.1.
- ATP + (R)-Glycerate => D-Glycerate 2-phosphate + ADP + H+ in the cytosol. Glycerate kinase (EC 2.7.1.31), encoded by WP_029013421.1.
- 3-Phospho-D-glycerate + NAD+ => 3-Phosphohydroxypyruvate + H+ + NADH in the cytosol. Phosphoglycerate dehydrogenase (EC 1.1.1.95), encoded by WP_029011940.1 or WP_029014114.1 or WP_035707104.1.
- 3-Phosphohydroxypyruvate + L-Glutamate => 2-Oxoglutarate + O-Phospho-L-serine in the cytosol. Phosphoserine transaminase (EC 2.6.1.52), encoded by WP_035707585.1.
- H2O + O-Phospho-L-serine => Phosphate + L-Serine in the cytosol. Phosphoserine phosphatase (L-serine) (EC 3.1.3.3), encoded by WP_029014814.1.
- L-Serine + 5,6,7,8-Tetrahydrofolate <=> Glycine + H2O + 5,10-Methylenetetrahydrofolate in the cytosol. Glycine hydroxymethyltransferase, reversible (EC 2.1.2.1), encoded by WP_029013049.1.
- Acetyl-CoA + Glycine <=> L-2-Amino-3-oxobutanoate + CoA in the cytosol. Glycine C-acetyltransferase (EC 2.3.1.37), encoded by WP_051330104.1.
- L-Serine => Ammonium + Pyruvate in the cytosol. L-serine deaminase (EC 4.3.1.19), encoded by WP_029012074.1 or WP_029015015.1.